Isomerases: intramolecular oxidoreductases (EC 5.3) in the metabolic network bigg_iMM1415 of Mus musculus (Mouse)

- Isopentenyl-diphosphate D-isomerase (IPDDIx): dimethylallyl diphosphate <=> isopentenyl diphosphate [peroxisome]. Genes: Idi1 or 91734. EC 5.3.3.2
- Prostaglandin I2 synthase (PGISr): prostaglandin I2 <=> prostaglandin H2 [endoplasmic reticulum]. Genes: Ptgis. EC 5.3.99.4
- Thromboxane-A synthase (TXASr): prostaglandin H2 => thromboxane A2 [endoplasmic reticulum]. Genes: Tbxas1. EC 5.3.99.5
- Prostaglandin-H2 D-isomerase [Precursor] (PGDIr): prostaglandin D2 <=> prostaglandin H2 [endoplasmic reticulum]. Genes: Hpgds or Ptgds. EC 5.3.99.2
- Prostaglandin-H2 D-isomerase [Precursor] (PGDI): prostaglandin D2 <=> prostaglandin H2 [cytoplasm]. Genes: Hpgds or Ptgds. EC 5.3.99.2
- Prostaglandin E synthase (PGESr): prostaglandin E2 <=> prostaglandin H2 [endoplasmic reticulum]. Genes: Ptges2 or Ptges. EC 5.3.99.3
- 3-beta-hydroxysteroid-delta(8),delta(7)-isomerase (EBP1r): zymosterol => 5alpha-cholesta-7,24-dien-3beta-ol [endoplasmic reticulum]. Genes: Ebp. EC 5.3.3.5
- 5-methylthioribose-1-phosphate isomerase (MTRI): 5-(methylsulfanyl)-alpha-D-ribose 1-phosphate <=> 5-(methylsulfanyl)-D-ribulose 1-phosphate [cytoplasm]. EC 5.3.1.23
- Ribose-5-phosphate isomerase (RPI): alpha-D-ribofuranose 5-phosphate <=> D-ribulose 5-phosphate + 2 H(+) [cytoplasm]. Genes: Rpia. EC 5.3.1.6
- Dodecenoyl-Coenzyme A delta isomerase (DCIm): (3Z)-dodecenoyl-CoA <=> (2E)-dodecenoyl-CoA [mitochondrion]. Genes: Eci1. EC 5.3.3.8
- Glucose-6-phosphate isomerase (PGI): beta-D-fructose 6-phosphate <=> D-glucose 6-phosphate [cytoplasm]. Genes: Gpi1. EC 5.3.1.9
- Triose-phosphate isomerase (TPI): glyceraldehyde 3-phosphate <=> 2 H(+) + dihydroxyacetone phosphate [cytoplasm]. Genes: 286016 or Tpi1. EC 5.3.1.1
- Dopachrome tautomerase (DCT): L-dopachrome <=> 5,6-dihydroxyindole-2-carboxylate [cytoplasm]. Genes: Dct. EC 5.3.3.12
- Mannose-6-phosphate isomerase (MAN6PI): beta-D-fructose 6-phosphate <=> alpha-D-mannose 6-phosphate [cytoplasm]. Genes: Mpi. EC 5.3.1.8
- 3-beta-hydroxysteroid-delta(8),delta(7)-isomerase (EBP2r): 5alpha-cholest-8-en-3beta-ol => lathosterol [endoplasmic reticulum]. Genes: Ebp. EC 5.3.3.5
